# Protein homeostasis > ubiquitin-proteasome system > 26S proteasome > 19S regulatory particle > lid subcomplex > regulatory component RPN12

Organism: Lotus japonicus
Source: MapMan bin assignment (MapMan store resource 543)

Genes assigned to this bin (2):
- lotjagi3g1v0466400
- lotjagi4g1v0025800

Identifier: 19.2.5.2.2.8
Parent bin: Protein homeostasis > ubiquitin-proteasome system > 26S proteasome > 19S regulatory particle > lid subcomplex
